Organism: Zea mays
Source: MapMan bin assignment (PLAZA 5.0)

Genes assigned to this bin (1):
- LOC100275606 (uncharacterized LOC100275606)

MapMan bin: DNA damage response > nucleotide excision repair (NER) > transcription-coupled nucleotide excision repair (TC-NER) > DNA repair protein (CSA)
Identifier: 14.6.2.1
Parent bin: DNA damage response > nucleotide excision repair (NER) > transcription-coupled nucleotide excision repair (TC-NER)
